# Vesicle trafficking > multi-pathway trafficking regulation > clathrin coated vesicle (CCV) machinery > CCV accessory factor activities > regulatory protein (MTV1)

Organism: Chenopodium quinoa
Source: MapMan bin assignment (MapMan store resource 546)

Genes assigned to this bin (2):
- aur62022169-ra
- aur62031875-ra

Identifier: 22.5.1.8.3
Parent bin: Vesicle trafficking > multi-pathway trafficking regulation > clathrin coated vesicle (CCV) machinery > CCV accessory factor activities
